LPS core biosynthesis in Pontibacter ramchanderi

Class: Bacterial outer membrane biogenesis. Proteins placed by automatic annotation (unreviewed entries).

Member: lipid IVA 3-deoxy-D-manno-octulosonic acid transferase (EC 2.4.99.12). Genes: BD749_1573 (A0A2N3UAS9)
  lipid IVA (E. coli) + CMP-3-deoxy-beta-D-manno-octulosonate = alpha-Kdo-(2->6)-lipid IVA (E. coli) + CMP + H(+) [RHEA:28066]
